Target: A0A8I6GII2
Organism: Rattus norvegicus (translated from human by orthology)
Evidence: text mining, prediction, high-throughput screens or automatic expansion of pathway diagrams; not curated as such by hand
Identifier: A0A8I6GII2

Text-mined or predicted regulation:
Transcription factors without a cited paper, each regulates transcription of A0A8I6GII2: A0A8I5ZMQ8 [ENCODE-proximal, PAZAR, DoRothEA confidence D]; A6HRJ3, Etv6, Irf1, Irf2, Kmt2a, Mbd1, Rbpj, Tfdp1 [ReMap, DoRothEA confidence D]; A6KC47, E2f4, Egr1, Esr1, Ets1, Fos, Foxa1, Gata2, Hnf4a, Mitf, Prdm14, Tfap2c [PAZAR, DoRothEA confidence D]; Rad21, Tcf12 [ENCODE-proximal]; Setdb1 [ENCODE-proximal, ReMap, DoRothEA confidence D]